Protein translocation > peroxisome > importomer translocation system > cargo-receptor docking complex > component Pex14
Durio zibethinus, MapMan bin assignment (PLAZA 5.0)

Identifier: 23.4.1.2.2
Parent bin: Protein translocation > peroxisome > importomer translocation system > cargo-receptor docking complex

Genes assigned to this bin (2):
- Duzib068G1333
- Duzib205G0135
